Protoporphyrin-IX biosynthesis in Platysteira castanea

Class: Porphyrin-containing compound metabolism. Proteins placed by automatic annotation (unreviewed entries).

Sub-pathway: 5-aminolevulinate from glycine
Step 1 of 1: 5-aminolevulinate synthase (EC 2.3.1.37). Genes: Alas1 (DYACAS_R11988, A0A7K5VHH2)
  succinyl-CoA + glycine + H(+) = 5-aminolevulinate + CO2 + CoA [RHEA:12921]

Sub-pathway: coproporphyrinogen-III from 5-aminolevulinate
Step 1 of 4: porphobilinogen synthase (EC 4.2.1.24). Genes: Alad (DYACAS_R00354, A0A7K5VLX9)
  2 5-aminolevulinate = porphobilinogen + 2 H2O + H(+) [RHEA:24064]
Step 2 of 4: hydroxymethylbilane synthase (EC 2.5.1.61). Genes: Hmbs (DYACAS_R14575, A0A7K5UVA5)
  4 porphobilinogen + H2O = hydroxymethylbilane + 4 NH4(+) [RHEA:13185]
Step 3 of 4: uroporphyrinogen-III synthase (EC 4.2.1.75). Genes: Uros (DYACAS_R08918, A0A7K5VKT0)
  hydroxymethylbilane = uroporphyrinogen III + H2O [RHEA:18965]
Step 4 of 4: uroporphyrinogen decarboxylase (EC 4.1.1.37). Genes: Urod (DYACAS_R12020, A0A7K5V2W9)
  uroporphyrinogen III + 4 H(+) = coproporphyrinogen III + 4 CO2 [RHEA:19865]
  uroporphyrinogen I + 4 H(+) = coproporphyrinogen I + 4 CO2 [RHEA:31239]

Sub-pathway: protoporphyrinogen-IX from coproporphyrinogen-III (O2 route)
Step 1 of 1: coproporphyrinogen oxidase (EC 1.3.3.3). Genes: Cpox (DYACAS_R12895, A0A7K5VPU4)
  coproporphyrinogen III + O2 + 2 H(+) = protoporphyrinogen IX + 2 CO2 + 2 H2O [RHEA:18257]
